Pathway: Pyrimidine metabolism - Candidatus Symbiobacter mobilis
KEGG pathway cbx00240
Organism: Candidatus Symbiobacter mobilis (Prokaryotes > Bacteria > Betaproteobacteria > Symbiobacter)
Projected from a reference pathway through KEGG orthologs, so not all of it need apply to this organism.
Class: Metabolism > Nucleotide metabolism

Pyrimidine ribonucleotide biosynthesis, UMP => UDP/UTP,CDP/CTP (module M00052, complete in this genome):
1. UMP <=> UDP. ATP + UMP <=> ADP + UDP (R00158, EC 2.7.4.22). Catalysed by uridylate kinase: pyrH (Cenrod_0035).
2. UDP <=> UTP. ATP + UDP <=> ADP + UTP (R00156, EC 2.7.4.6). Catalysed by nucleoside-diphosphate kinase: ndk (Cenrod_1847).
3. UTP => CTP. ATP + UTP + Ammonia <=> ADP + Orthophosphate + CTP (R00571, EC 6.3.4.2). Catalysed by CTP synthase: pyrG (Cenrod_0278). Alternatively: ATP + UTP + L-Glutamine + H2O <=> ADP + Orthophosphate + CTP + L-Glutamate (R00573, EC 6.3.4.2). Catalysed by CTP synthase: pyrG.
4. CTP <=> CDP. ATP + CDP <=> ADP + CTP (R00570, EC 2.7.4.6). Catalysed by nucleoside-diphosphate kinase: ndk.

De novo pyrimidine biosynthesis, glutamine (+ PRPP) => UMP (module M00051, partly present):
1. L-Glutamine => Carbamoyl phosphate. 2 ATP + L-Glutamine + HCO3- + H2O <=> 2 ADP + Orthophosphate + L-Glutamate + Carbamoyl phosphate (R00575, EC 6.3.5.5). Catalysed by carbamoyl-phosphate synthase large subunit: carB (Cenrod_0140); carbamoyl-phosphate synthase small subunit: carA (Cenrod_0724).
2. Carbamoyl phosphate => N-Carbamoyl-L-aspartate. Carbamoyl phosphate + L-Aspartate <=> Orthophosphate + N-Carbamoyl-L-aspartate (R01397, EC 2.1.3.2). Catalysed by aspartate carbamoyltransferase catalytic subunit: pyrB (Cenrod_1520).
3. N-Carbamoyl-L-aspartate <=> (S)-Dihydroorotate. (S)-Dihydroorotate + H2O <=> N-Carbamoyl-L-aspartate (R01993, EC 3.5.2.3). Catalysed by dihydroorotase: Cenrod_1519, pyrC (Cenrod_2110).
4. (S)-Dihydroorotate <=> Orotate. (S)-Dihydroorotate + Quinone <=> Orotate + Hydroquinone (R01868, EC 1.3.5.2). Catalysed by dihydroorotate dehydrogenase: pyrD (Cenrod_1067).
5. Orotate + 5-Phospho-alpha-D-ribose 1-diphosphate <=> Orotidine 5'-phosphate. Orotidine 5'-phosphate + Diphosphate <=> Orotate + 5-Phospho-alpha-D-ribose 1-diphosphate (R01870, EC 2.4.2.10). Catalysed by orotate phosphoribosyltransferase: pyrE (Cenrod_0365).
6. Orotidine 5'-phosphate => UMP. Orotidine 5'-phosphate <=> UMP + CO2 (R00965, EC 4.1.1.23). Catalysed by orotidine-5'-phosphate decarboxylase: pyrF (Cenrod_2101).

Pyrimidine deoxyribonucleotide biosynthesis, UDP => dTTP (module M00938, partly present):
1. UDP => dUDP. dUDP + Thioredoxin disulfide + H2O <=> Thioredoxin + UDP (R02018, EC 1.17.4.1). Catalysed by ribonucleoside-diphosphate reductase alpha chain: Cenrod_2537.
2. dUDP <=> dUTP. ATP + dUDP <=> ADP + dUTP (R02331, EC 2.7.4.6). Catalysed by nucleoside-diphosphate kinase: ndk.
3. dUTP => dUMP. Reaction R02100. No gene is listed for this step.
4. dUMP => dTMP. dUMP + 5,10-Methylenetetrahydrofolate <=> Dihydrofolate + dTMP (R02101, EC 2.1.1.45). Catalysed by thymidylate synthase: thyA (Cenrod_2402).
5. dTMP => dTDP. ATP + dTMP <=> ADP + dTDP (R02094, EC 2.7.4.9). Catalysed by dTMP kinase: tmk (Cenrod_1099).
6. dTDP <=> dTTP. ATP + dTDP <=> ADP + dTTP (R02093, EC 2.7.4.6). Catalysed by nucleoside-diphosphate kinase: ndk.

Deoxyribonucleotide biosynthesis, ADP/GDP/CDP/UDP => dATP/dGTP/dCTP/dUTP (module M00053, partly present):
1. ADP => dADP. dADP + Thioredoxin disulfide + H2O <=> Thioredoxin + ADP (R02017, EC 1.17.4.1). Catalysed by ribonucleoside-diphosphate reductase alpha chain: Cenrod_2537.
2. dADP => dATP. ATP + dADP <=> ADP + dATP (R01137, EC 2.7.4.6). Catalysed by nucleoside-diphosphate kinase: ndk.
3. New starting compound: GDP => dGDP. dGDP + Thioredoxin disulfide + H2O <=> GDP + Thioredoxin (R02019, EC 1.17.4.1). Catalysed by ribonucleoside-diphosphate reductase alpha chain: Cenrod_2537.
4. dGDP => dGTP. ATP + dGDP <=> ADP + dGTP (R01857, EC 2.7.4.6). Catalysed by nucleoside-diphosphate kinase: ndk.
5. New starting compound: CDP => dCDP. dCDP + Thioredoxin disulfide + H2O <=> Thioredoxin + CDP (R02024, EC 1.17.4.1). Catalysed by ribonucleoside-diphosphate reductase alpha chain: Cenrod_2537.
6. dCDP <=> dCTP. ATP + dCDP <=> ADP + dCTP (R02326, EC 2.7.4.6). Catalysed by nucleoside-diphosphate kinase: ndk.
7. New starting compound: UDP => dUDP. Reaction R02018 (Cenrod_2537), as in step 1 of module M00938.
8. dUDP <=> dUTP. Reaction R02331 (ndk), as in step 2 of module M00938.

Further reactions:
- Uracil => UMP. UMP + Diphosphate <=> Uracil + 5-Phospho-alpha-D-ribose 1-diphosphate (R00966, EC 2.4.2.9). Catalysed by pyrimidine operon attenuation protein / uracil phosphoribosyltransferase: pyrR (Cenrod_1521).
- UMP => Uridine. UMP + H2O <=> Uridine + Orthophosphate (R00963, EC 3.1.3.5). Catalysed by 5'-nucleotidase: Cenrod_1738; 5'/3'-nucleotidase: Cenrod_1482.
- dUMP => dUDP. ATP + dUMP <=> ADP + dUDP (R02098, EC 2.7.4.9). Catalysed by dTMP kinase: tmk.
- dUMP => Deoxyuridine. dUMP + H2O <=> Deoxyuridine + Orthophosphate (R02102, EC 3.1.3.5). Catalysed by 5'-nucleotidase: Cenrod_1738; 5'/3'-nucleotidase: Cenrod_1482.
- dTMP => Thymidine. dTMP + H2O <=> Thymidine + Orthophosphate (R01569, EC 3.1.3.5). Catalysed by 5'-nucleotidase: Cenrod_1738; 5'/3'-nucleotidase: Cenrod_1482.
- CMP => Cytidine. CMP + H2O <=> Cytidine + Orthophosphate (R00511, EC 3.1.3.5). Catalysed by 5'-nucleotidase: Cenrod_1738; 5'/3'-nucleotidase: Cenrod_1482.
- dCMP => Deoxycytidine. dCMP + H2O <=> Deoxycytidine + Orthophosphate (R01664, EC 3.1.3.5). Catalysed by 5'-nucleotidase: Cenrod_1738; 5'/3'-nucleotidase: Cenrod_1482.
- 2'-Deoxy-5-hydroxymethylcytidine-5'-diphosphate => 2'-Deoxy-5-hydroxymethylcytidine-5'-triphosphate. 2'-Deoxy-5-hydroxymethylcytidine-5'-diphosphate + ATP <=> 2'-Deoxy-5-hydroxymethylcytidine-5'-triphosphate + ADP (R00139, EC 2.7.4.6). Catalysed by nucleoside-diphosphate kinase: ndk.
- dCTP => dUTP. dCTP + H2O <=> dUTP + Ammonia (R02325, EC 3.5.4.13). Catalysed by dCTP deaminase: dcd (Cenrod_1183).
- 3'-UMP => Uridine. 3'-UMP + H2O <=> Uridine + Orthophosphate (R01877, EC 3.1.3.6). Catalysed by 5'/3'-nucleotidase: Cenrod_1482.
- 3'-CMP => Cytidine. 3'-CMP + H2O <=> Cytidine + Orthophosphate (R02370, EC 3.1.3.6). Catalysed by 5'/3'-nucleotidase: Cenrod_1482.

Modules complete in this genome:
- Pyrimidine ribonucleotide biosynthesis, UMP => UDP/UTP,CDP/CTP (M00052)
